Coenzyme metabolism > prenylquinone biosynthesis > solanesyl diphosphate synthase activities > trans-long-chain prenyl diphosphate synthase (PPPS)
Cucumis sativus L., MapMan bin assignment (PLAZA 5.0)

Identifier: 7.8.2.2
Parent bin: Coenzyme metabolism > prenylquinone biosynthesis > solanesyl diphosphate synthase activities

Genes assigned to this bin (1):
- CsaV3_6G051980
